Organism: Janibacter hoylei PVAS-1. Proteins placed by automatic annotation (unreviewed entries).

Sub-pathway: chorismate from D-erythrose 4-phosphate and phosphoenolpyruvate
Step 1 of 7: 3-deoxy-7-phosphoheptulonate synthase (EC 2.5.1.54). Genes: CWN80_08565 (K1DYR7)
  D-erythrose 4-phosphate + phosphoenolpyruvate + H2O = 7-phospho-2-dehydro-3-deoxy-D-arabino-heptonate + phosphate [RHEA:14717]
Step 2 of 7: 3-dehydroquinate synthase (EC 4.2.3.4). Genes: aroB (CWN80_14320, K1DW56)
  7-phospho-2-dehydro-3-deoxy-D-arabino-heptonate = 3-dehydroquinate + phosphate [RHEA:21968]
Step 3 of 7: 3-dehydroquinate dehydratase (EC 4.2.1.10). Genes: aroQ (CWN80_09395, A0A444B3N1)
  3-dehydroquinate = 3-dehydroshikimate + H2O [RHEA:21096]
Step 5 of 7: shikimate kinase (EC 2.7.1.71). Genes: aroK (CWN80_14315, K1EMV6)
  shikimate + ATP = 3-phosphoshikimate + ADP + H(+) [RHEA:13121]
Step 6 of 7: 3-phosphoshikimate 1-carboxyvinyltransferase (EC 2.5.1.19). Genes: aroA (CWN80_12340, A0A444B114)
  3-phosphoshikimate + phosphoenolpyruvate = 5-O-(1-carboxyvinyl)-3-phosphoshikimate + phosphate [RHEA:21256]
Step 7 of 7: chorismate synthase (EC 4.2.3.5). Genes: aroC (CWN80_14310, K1E5C8)
  5-O-(1-carboxyvinyl)-3-phosphoshikimate = chorismate + phosphate [RHEA:21020]

Pathway: chorismate biosynthesis (metabolic intermediate biosynthesis) in Janibacter hoylei PVAS-1.
